A KEGG organism pathway
Organism: Thiorhodovibrio frisius (Prokaryotes > Bacteria > other Gammaproteobacteria > Thiorhodovibrio)
Genes are placed on KEGG's reference pathway by orthology. The organism may not use every step.

Reactions:
  Succinate + Quinone => Fumarate + Hydroquinone. Quinone + Succinate <=> Hydroquinone + Fumarate (R02164, EC 1.3.5.1). Catalysed by succinate dehydrogenase flavoprotein subunit: sdhA (Thiofri_03072), frdA (Thiofri_02434); succinate dehydrogenase iron-sulfur subunit: sdhB (Thiofri_03073), frdB (Thiofri_02433); succinate dehydrogenase cytochrome b subunit: sdhC_2 (Thiofri_03070), sdhC_1 (Thiofri_02435); succinate dehydrogenase membrane anchor subunit: sdhD (Thiofri_03071).
  Ubiquinone + NADH + H+ => Ubiquinol + NAD+. Ubiquinone + NADH + H+ + 4 H+ <=> Ubiquinol + NAD+ + 4 H+ (R11945, EC 7.1.1.2). Catalysed by NADH-quinone oxidoreductase subunit A: ndhC (Thiofri_03012); NADH-quinone oxidoreductase subunit B: nuoB (Thiofri_03010); NADH-quinone oxidoreductase subunit C: nuoC1 (Thiofri_03009); NADH-quinone oxidoreductase subunit D: nuoD (Thiofri_03008); NADH-quinone oxidoreductase subunit E: nqo2 (Thiofri_03007); NADH-quinone oxidoreductase subunit F: nuoF (Thiofri_03006); NADH-quinone oxidoreductase subunit G: nqo3 (Thiofri_03005); NADH-quinone oxidoreductase subunit H: nuoH (Thiofri_03004); NADH-quinone oxidoreductase subunit I: nuoI (Thiofri_03003); NADH-quinone oxidoreductase subunit J: nuoJ (Thiofri_03002); NADH-quinone oxidoreductase subunit K: nuoK (Thiofri_03001); NADH-quinone oxidoreductase subunit L: nuoL_2 (Thiofri_03000); NADH-quinone oxidoreductase subunit M: ndhD1 (Thiofri_02999), mrpA_1 (Thiofri_02313); NADH-quinone oxidoreductase subunit N: nuoN (Thiofri_02998); bidirectional [NiFe] hydrogenase diaphorase subunit: hndA (Thiofri_01447); bidirectional [NiFe] hydrogenase diaphorase subunit: hndC (Thiofri_01446); bidirectional [NiFe] hydrogenase diaphorase subunit: hndD (Thiofri_01445).

Other genes on the map:
  petA (Thiofri_00562): Ubiquinol-cytochrome c reductase iron-sulfur subunit [K00411; EC 7.1.1.8]
  petB (Thiofri_00563): Cytochrome b [K00412]
  fbcH (Thiofri_00564): Cytochrome b/c1 [K00413]
  fixN (Thiofri_01950): Cytochrome c oxidase subunit 1 [K00404; EC 7.1.1.9]
  Thiofri_01951: cbb3-type cytochrome c oxidase subunit II [K00405]
  fixP (Thiofri_01953): Cytochrome c oxidase subunit III [K00406]
  cydA (Thiofri_01486): Cytochrome d ubiquinol oxidase subunit 1 [K00425; EC 7.1.1.7]
  cydB (Thiofri_01485): Cytochrome d ubiquinol oxidase subunit 2 [K00426; EC 7.1.1.7]
  Thiofri_01484: cyd operon protein YbgT [K00424; EC 7.1.1.7]
  atpA_1 (Thiofri_01594): ATP synthase subunit alpha [K02111; EC 7.1.2.2, 7.2.2.1]
  atpA_2 (Thiofri_01623): ATP synthase subunit alpha [K02111; EC 7.1.2.2, 7.2.2.1]
  atpD_1 (Thiofri_01592): ATP synthase subunit beta [K02112; EC 7.1.2.2, 7.2.2.1]
  atpD_2 (Thiofri_01615): ATP synthase subunit beta [K02112; EC 7.1.2.2, 7.2.2.1]
  atpG_1 (Thiofri_01593): F-ATPase gamma subunit [K02115]
  atpG_2 (Thiofri_01625): F-ATPase gamma subunit [K02115]
  atpH (Thiofri_01595): F-type ATPase subunit delta [K02113]
  atpC (Thiofri_01591): F-ATPase epsilon subunit [K02114]
  Thiofri_01617: F0F1 ATP synthase subunit epsilon [K02114]
  atpB_1 (Thiofri_01598): F-ATPase subunit 6 [K02108]
  atpB_2 (Thiofri_01620): F-ATPase subunit 6 [K02108]
  atpF_1 (Thiofri_01596): F-type ATPase subunit b [K02109]
  atpF_2 (Thiofri_01622): F-type ATPase subunit b [K02109]
  atpE_1 (Thiofri_01597): Lipid-binding protein [K02110]
  atpE_2 (Thiofri_01621): Lipid-binding protein [K02110]
  atpA_3 (Thiofri_04914): V-type ATP synthase alpha chain [K02117; EC 7.1.2.2, 7.2.2.1]
  atpB_3 (Thiofri_04913): V-ATPase subunit B [K02118]
  Thiofri_04919: V-type ATP synthase subunit C [K02119]
  atpD_3 (Thiofri_04912): V-ATPase subunit D [K02120]
  Thiofri_04915: V-type ATP synthase subunit E [K02121]
  Thiofri_04918: V-type ATP synthase subunit I [K02123]
  Thiofri_04917: V-type ATP synthase subunit K [K02124]
  ppa (Thiofri_04442): Inorganic pyrophosphatase [K01507; EC 3.6.1.1]
  ppk (Thiofri_03687): Polyphosphate kinase [K00937; EC 2.7.4.1]

Compounds on the reference map, across all species:
H2O; ATP; NAD+; NADH; Oxygen; ADP; Orthophosphate; Diphosphate; Succinate; H+; Fumarate; Triphosphate

Name of this pathway: Oxidative phosphorylation - Thiorhodovibrio frisius
KEGG pathway tfri00190
Class: Metabolism > Energy metabolism

Modules complete in this genome:
  Cytochrome bd ubiquinol oxidase (M00153)
  NADH:quinone oxidoreductase, prokaryotes (M00144)
  Succinate dehydrogenase, prokaryotes (M00149)
  Cytochrome bc1 complex respiratory unit (M00151)
  F-type ATPase, prokaryotes and chloroplasts (M00157)
